# D-Amino acid metabolism - Diaphorobacter ruginosibacter
KEGG pathway drg00470
Organism: Diaphorobacter ruginosibacter (Prokaryotes > Bacteria > Betaproteobacteria > Diaphorobacter)
Projected from a reference pathway through KEGG orthologs, so not all of it need apply to this organism.
Only part of this genome's gene assignments is listed here.
Class: Metabolism > Metabolism of other amino acids

Reactions
- D-Arginine => 5-Guanidino-2-oxopentanoate. D-Arginine + Acceptor + H2O <=> 5-Guanidino-2-oxopentanoate + Ammonia + Reduced acceptor (R11018, EC 1.4.99.6). Catalysed by D-arginine dehydrogenase: H9K76_01185.
- L-Alanine <=> D-Alanine (R00401, EC 5.1.1.1). Catalysed by alanine racemase: alr (H9K76_00295).
- D-Alanine => D-Alanyl-D-alanine. ATP + 2 D-Alanine <=> ADP + Orthophosphate + D-Alanyl-D-alanine (R01150, EC 6.3.2.4). Catalysed by D-alanine-D-alanine ligase: H9K76_19670.
- D-Glutamine => D-Glutamate. D-Glutamine + H2O <=> D-Glutamate + Ammonia (R01579, EC 3.5.1.38). Catalysed by glutamin-(asparagin-)ase: H9K76_22610.
- L-Glutamate <=> D-Glutamate (R00260, EC 5.1.1.3). Catalysed by glutamate racemase: murI (H9K76_16315).
- LL-2,6-Diaminoheptanedioate <=> meso-2,6-Diaminoheptanedioate (R02735, EC 5.1.1.7). Catalysed by diaminopimelate epimerase: dapF (H9K76_19770).
- meso-2,6-Diaminoheptanedioate => L-Lysine. meso-2,6-Diaminoheptanedioate <=> L-Lysine + CO2 (R00451, EC 4.1.1.20). Catalysed by diaminopimelate decarboxylase: lysA (H9K76_18680).
